Organism: Suicoccus acidiformans ZY16052, genome GCF_003546865.1 (Bacilli); 10 of 11 orthologous groups of one pathway present.

- Cdd, Cytidine deaminase (COG0295; EC 3.5.4.5): CL176_RS08460 (WP_118990918.1, 137 aa)
  (1) cytidine + H2O + H(+) = uridine + NH4(+). (2) 2'-deoxycytidine + H2O + H(+) = 2'-deoxyuridine + NH4(+)
- SsnA, Cytosine deaminase (COG0402; EC 3.5.4.1): CL176_RS05470 (WP_118990399.1, 418 aa), CL176_RS06815 (WP_118990628.1, 435 aa)
  cytosine + H2O + H(+) = uracil + NH4(+)
- Upp, Uracil phosphoribosyltransferase (COG0035; EC 2.4.2.9): CL176_RS08275 (WP_118990885.1, 212 aa)
  UMP + diphosphate = 5-phospho-alpha-D-ribose 1-diphosphate + uracil
- PyrR, Uracil phosphoribosyltransferase (COG2065; EC 2.4.2.9): CL176_RS05035 (WP_118990325.1, 176 aa)
  UMP + diphosphate = 5-phospho-alpha-D-ribose 1-diphosphate + uracil
- Udk, Uridine kinase (COG0572; EC 2.7.1.48): CL176_RS05185 (WP_118991571.1, 207 aa)
  (1) uridine + ATP = UMP + ADP + H(+). (2) cytidine + ATP = CMP + ADP + H(+)
- DeoA, Thymidine phosphorylase (COG0213; EC 2.4.2.4): CL176_RS10825 (WP_118991288.1, 432 aa)
  thymidine + phosphate = 2-deoxy-alpha-D-ribose 1-phosphate + thymine
- NrdB, Ribonucleotide reductase beta subunit (COG0208; EC 1.17.4.1): CL176_RS03905 (WP_118990156.1, 319 aa)
  a 2'-deoxyribonucleoside 5'-diphosphate + [thioredoxin]-disulfide + H2O = a ribonucleoside 5'-diphosphate + [thioredoxin]-dithiol
- NrdA, Ribonucleotide reductase alpha subunit (COG0209; EC 1.17.4.1): CL176_RS03900 (WP_118990155.1, 741 aa)
  a 2'-deoxyribonucleoside 5'-diphosphate + [thioredoxin]-disulfide + H2O = a ribonucleoside 5'-diphosphate + [thioredoxin]-dithiol
- Tdk, Thymidine kinase (COG1435; EC 2.7.1.21): CL176_RS08295 (WP_118990889.1, 196 aa)
  thymidine + ATP = dTMP + ADP + H(+)
- URH1, Pyrimidine-specific ribonucleoside hydrolase (COG1957; EC 3.2.2.8): CL176_RS09240 (WP_118991054.1, 318 aa), CL176_RS11640 (WP_118991439.1, 332 aa)
  a pyrimidine ribonucleoside + H2O = a pyrimidine nucleobase + D-ribose
Not found in this genome: Udp (COG2820)

Pathway or system: Pyrimidine salvage.
